Lipid metabolism > glycerolipid metabolism > phosphatidate biosynthesis > plastidial phosphatidate biosynthesis
Solanum lycopersicum, MapMan bin assignment (MapMan store resource 539)

Identifier: 5.2.1.1
Parent bin: Lipid metabolism > glycerolipid metabolism > phosphatidate biosynthesis
Child terms with annotated genes: Lipid metabolism > glycerolipid metabolism > phosphatidate biosynthesis > plastidial phosphatidate biosynthesis > dihydroxyacetone phosphate reductase (SFD1) (1); Lipid metabolism > glycerolipid metabolism > phosphatidate biosynthesis > plastidial phosphatidate biosynthesis > glycerol-3-phosphate acyltransferase (ATS1) (1); Lipid metabolism > glycerolipid metabolism > phosphatidate biosynthesis > plastidial phosphatidate biosynthesis > lysophosphatidate acyltransferase (ATS2) (1)

Lipid metabolism > glycerolipid metabolism > phosphatidate biosynthesis > plastidial phosphatidate biosynthesis > dihydroxyacetone phosphate reductase (SFD1) (1):
LOC101253092

Lipid metabolism > glycerolipid metabolism > phosphatidate biosynthesis > plastidial phosphatidate biosynthesis > glycerol-3-phosphate acyltransferase (ATS1) (1):
GPAT

Lipid metabolism > glycerolipid metabolism > phosphatidate biosynthesis > plastidial phosphatidate biosynthesis > lysophosphatidate acyltransferase (ATS2) (1):
- LOC101267419 (1-acyl-sn-glycerol-3-phosphate acyltransferase BAT2, chloroplastic)
